EMBL GEMs Nostoc piscinale CENA21: Galactose metabolism
Organism: Nostoc piscinale CENA21
3 reactions and 1 gene.
The model file names no subsystems; reactions are grouped by the subsystem or pathway that their identifiers have in BiGG, VMH, KEGG or MetaCyc, so a group may be only a fragment of its pathway.

reaction | equation | compartment | EC | gene rule | PMID
GALT: Galactose 1 phosphate uridylyltransferase | Alpha-D-Galactose 1-phosphate + H+ + UTP ⇌ Diphosphate + UDPgalactose | cytosol | 2.7.7.64 | WP_062290991.1 | -
GLCAASE3: Beta-glucuronidase (tryptophanyl) | H2O + Tryptophanyl-beta-D-glucuronide → D-Glucuronate + H+ + L-Tryptophan | cytosol | - | - | -
GLCURT: Glucuronosyltransferase (tryptophanyl) | L-Tryptophan + UDP-D-glucuronate ⇌ UDP + Tryptophanyl-beta-D-glucuronide | cytosol | - | - | -